Pentose phosphate pathway in Sphingopyxis terrae NBRC 15098 203 1
Subsystem of EMBL GEMs Sphingopyxis terrae NBRC 15098 203 1, a genome-scale metabolic model of Sphingopyxis terrae NBRC 15098 203 1. It holds 11 reactions and 9 genes.
The model file names no subsystems; reactions are grouped by the subsystem or pathway that their identifiers have in BiGG, VMH, KEGG or MetaCyc, so a group may be only a fragment of its pathway.

1. 6-phosphogluconate dehydratase (EDD), EC 4.2.1.12
   6-Phospho-D-gluconate → 2-Dehydro-3-deoxy-D-gluconate 6-phosphate + H2O  (cytosol)
   Genes: WP_062900775.1

2. 2-dehydro-3-deoxy-phosphogluconate aldolase (EDA), EC 4.1.2.55
   2-Dehydro-3-deoxy-D-gluconate 6-phosphate → Glyceraldehyde 3-phosphate + Pyruvate  (cytosol)
   Genes: WP_062900774.1

3. Transaldolase (TALA), EC 2.2.1.2
   Glyceraldehyde 3-phosphate + Sedoheptulose 7-phosphate ⇌ D-Erythrose 4-phosphate + D-Fructose 6-phosphate  (cytosol)
   Genes: WP_058813215.1

4. Sedoheptulose 1,7-bisphosphate D-glyceraldehyde-3-phosphate-lyase (FBA3), EC 4.1.2.13
   Sedoheptulose 1,7-bisphosphate ⇌ Dihydroxyacetone phosphate + D-Erythrose 4-phosphate  (cytosol)
   Genes: WP_062902405.1

5. Transketolase (TKT2), EC 2.2.1.1
   D-Erythrose 4-phosphate + D-Xylulose 5-phosphate ⇌ D-Fructose 6-phosphate + Glyceraldehyde 3-phosphate  (cytosol)
   Genes: WP_062902403.1

6. Transketolase (TKT1), EC 2.2.1.1
   Alpha-D-Ribose 5-phosphate + D-Xylulose 5-phosphate ⇌ Glyceraldehyde 3-phosphate + Sedoheptulose 7-phosphate  (cytosol)
   Genes: WP_062902403.1

7. Glucose 6-phosphate dehydrogenase (G6PDH2r), EC 1.1.1.49
   D-Glucose 6-phosphate + NADP+ ⇌ 6-phospho-D-glucono-1,5-lactone + H+ + NADPH  (cytosol)
   Genes: WP_082819804.1

8. Glucose 6 phosphate isomerase (G6PI), EC 5.3.1.9
   D-Glucose 6-phosphate ⇌ Beta D glucose 6 phosphate  (cytosol)
   Genes: WP_062902590.1

9. Beta-D-Glucose-6-phosphate NADP+ 1-oxoreductase (G6PBDH), EC 1.1.1.49
   NADP+ + Beta D glucose 6 phosphate → 6-phospho-D-glucono-1,5-lactone + H+ + NADPH  (cytosol)
   Genes: WP_082819804.1

10. Ribose-5-phosphate isomerase (RPI), EC 5.3.1.6
   Alpha-D-Ribose 5-phosphate ⇌ D-Ribulose 5-phosphate  (cytosol)
   Genes: WP_062902259.1

11. Ribulose 5-phosphate 3-epimerase (RPE), EC 5.1.3.1
   D-Ribulose 5-phosphate ⇌ D-Xylulose 5-phosphate  (cytosol)
   Genes: WP_062901543.1